Organism: Cellulosilyticum lentocellum DSM 5427. Proteins placed by automatic annotation (unreviewed entries).

Sub-pathway: XMP from IMP
Step 1 of 1: IMP dehydrogenase (EC 1.1.1.205). Genes: guaB (Clole_3329, F2JR38)
  IMP + NAD(+) + H2O = XMP + NADH + H(+) [RHEA:11708]

Pathway: XMP biosynthesis via de novo pathway (purine metabolism) in Cellulosilyticum lentocellum DSM 5427.
